Peptidoglycan recycling in Rhizobium skierniewicense

Class: Cell wall biogenesis. Proteins placed by automatic annotation (unreviewed entries).

Member: anhydro-N-acetylmuramic acid kinase (EC 2.7.1.170). Genes: anmK (GGQ73_001817, A0A7W6C535)
  1,6-anhydro-N-acetyl-beta-muramate + ATP + H2O = N-acetyl-D-muramate 6-phosphate + ADP + H(+) [RHEA:24952]
